Zeatin biosynthesis - Sorghum bicolor (sorghum)
KEGG pathway sbi00908
Organism: Sorghum bicolor (sorghum) (Eukaryotes > Plants > Monocots > Grass family)
Derived from the reference map by orthology, which does not show that the pathway is active here.
Class: Metabolism > Metabolism of terpenoids and polyketides

Zeatin is a member of the cytokinin family, a class of phytohormones involved in various processes of growth and development in plants. Most abundant cytokinins are adenine-type, where the N6 position of adenine is substituted with an isoprenoid, such as in zeatin, or an aromatic side chain, such as in kinetin. Zeatin can be synthesized in two different pathways: the tRNA pathway and the AMP pathway. In the tRNA pathway zeatin is a recycled product of isopentenylated tRNAs. In the AMP pathway zeatin is synthesized from an isopentenyl donor, dimethylallyl diphosphate (DMAPP), and AMP, ADP, or ATP by isopentenyltransferases. After synthesis cytokinins can be glucosylated.

## Reactions
Dimethylallyl diphosphate + tRNA => tRNA containing 6-isopentenyladenosine. Dimethylallyl diphosphate + tRNA adenine <=> Diphosphate + tRNA containing 6-isopentenyladenosine (R01122, EC 2.5.1.75). Catalysed by tRNA dimethylallyltransferase: 8069242, 8074406, 8078046.
UDP-glucose + cis-Zeatin => O-beta-D-Glucopyranosyl-cis-zeatin + UDP. UDP-glucose + cis-Zeatin <=> UDP + O-beta-D-Glucopyranosyl-cis-zeatin (R07260, EC 2.4.1.215). Catalysed by cis-zeatin O-glucosyltransferase: 8055981, 8055982, 8056586, 8056587, 8056588, 8063778, 8070938, 8072258.
Dimethylallyl diphosphate + AMP => N6-(delta2-Isopentenyl)-adenosine 5'-monophosphate. Dimethylallyl diphosphate + AMP <=> Diphosphate + N6-(delta2-Isopentenyl)-adenosine 5'-monophosphate (R04038, EC 2.5.1.27). Catalysed by adenylate dimethylallyltransferase (cytokinin synthase): 8057086, 8068035, 8072042, 8074559, 8075359, 8078433.
N6-(delta2-Isopentenyl)-adenosine 5'-monophosphate => trans-Zeatin riboside monophosphate. N6-(delta2-Isopentenyl)-adenosine 5'-monophosphate + [Reduced NADPH---hemoprotein reductase] + Oxygen <=> trans-Zeatin riboside monophosphate + [Oxidized NADPH---hemoprotein reductase] + H2O (R08055). Catalysed by cytokinin trans-hydroxylase: 8059663, 8075646.
Dihydrozeatin + UDP-glucose => UDP + Dihydrozeatin-O-glucoside. Dihydrozeatin + UDP-glucose <=> Dihydrozeatin-O-glucoside + UDP (R08076, EC 2.4.1.-). Catalysed by UDP-glucosyltransferase 73C: 8056539, 8065512, 8068316, 8070759, 8071663, 8072714, 8078795.
N6-(Delta2-Isopentenyl)-adenine => 3-Methyl-2-butenal + Adenine. N6-(Delta2-Isopentenyl)-adenine + H2O + Acceptor <=> Adenine + 3-Methyl-2-butenal + Reduced acceptor (R05708, EC 1.5.99.12). Catalysed by cytokinin dehydrogenase: 8056020, 8067400, 8076815, 8078740, 8079302, 8080651, 8081320, 8081535, 8085530, 8085531, 8085661.
Dimethylallyl diphosphate + ATP => Isopentenyladenosine-5'-triphosphate. Dimethylallyl diphosphate + ATP <=> Isopentenyladenosine-5'-triphosphate + Diphosphate (R08051, EC 2.5.1.112). Catalysed by adenylate dimethylallyltransferase (cytokinin synthase): 8057086, 8068035, 8072042, 8074559, 8075359, 8078433.
Isopentenyladenosine-5'-triphosphate => trans-Zeatin riboside triphosphate. Isopentenyladenosine-5'-triphosphate + [Reduced NADPH---hemoprotein reductase] + Oxygen <=> trans-Zeatin riboside triphosphate + [Oxidized NADPH---hemoprotein reductase] + H2O (R08053). Catalysed by cytokinin trans-hydroxylase: 8059663, 8075646.
Isopentenyladenosine-5'-diphosphate => trans-Zeatin riboside diphosphate. Isopentenyladenosine-5'-diphosphate + [Reduced NADPH---hemoprotein reductase] + Oxygen <=> trans-Zeatin riboside diphosphate + [Oxidized NADPH---hemoprotein reductase] + H2O (R08054). Catalysed by cytokinin trans-hydroxylase: 8059663, 8075646.
Dimethylallyl diphosphate + ADP => Isopentenyladenosine-5'-diphosphate. Dimethylallyl diphosphate + ADP <=> Isopentenyladenosine-5'-diphosphate + Diphosphate (R08052, EC 2.5.1.112). Catalysed by adenylate dimethylallyltransferase (cytokinin synthase): 8057086, 8068035, 8072042, 8074559, 8075359, 8078433.
